Coenzyme metabolism > iron-sulfur cluster assembly machinery > cytosolic CIA system > transfer phase > assembly factor (NAR1)
Oryza brachyantha, MapMan bin assignment (PLAZA 5.0)

Identifier: 7.11.3.2.4
Parent bin: Coenzyme metabolism > iron-sulfur cluster assembly machinery > cytosolic CIA system > transfer phase

Genes assigned to this bin (1):
- LOC102718162 (protein NAR1)
